Pathway: Valine, leucine and isoleucine biosynthesis - Euwallacea similis
KEGG pathway esim00290
Organism: Euwallacea similis (Eukaryotes > Animals > Insects > Coleoptera)
The steps and any description are KEGG's general ones. This genome's genes are matched to them by orthology.
Class: Metabolism > Amino acid metabolism

Reactions
  3-Methyl-2-oxobutanoic acid => L-Valine. L-Valine + 2-Oxoglutarate <=> 3-Methyl-2-oxobutanoic acid + L-Glutamate (R01214, EC 2.6.1.42). Catalysed by branched-chain amino acid aminotransferase: Bcat (136412224).
  (S)-3-Methyl-2-oxopentanoic acid => L-Isoleucine. L-Isoleucine + 2-Oxoglutarate <=> (S)-3-Methyl-2-oxopentanoic acid + L-Glutamate (R02199, EC 2.6.1.42). Catalysed by branched-chain amino acid aminotransferase: Bcat.
  L-Threonine => 2-Oxobutanoate. L-Threonine <=> 2-Oxobutanoate + Ammonia (R00996, EC 4.3.1.19). Catalysed by threonine dehydratase: Srr (136414716).
  L-Leucine <=> 4-Methyl-2-oxopentanoate. L-Leucine + 2-Oxoglutarate <=> 4-Methyl-2-oxopentanoate + L-Glutamate (R01090, EC 2.6.1.42). Catalysed by branched-chain amino acid aminotransferase: Bcat.
